Glycerol degradation via glycerol kinase pathway in Affinibrenneria salicis

Class: Polyol metabolism. Proteins placed by automatic annotation (unreviewed entries).

Sub-pathway: sn-glycerol 3-phosphate from glycerol
Step 1 of 1: glycerol kinase (EC 2.7.1.30). Genes: glpK (FJU30_16465, A0A5J5FXH4)
  glycerol + ATP = sn-glycerol 3-phosphate + ADP + H(+) [RHEA:21644]
